# Carbon fixation in photosynthetic organisms - Georgenia wutianyii
KEGG pathway gez00710
Organism: Georgenia wutianyii (Prokaryotes > Bacteria > Actinomycetota > Georgenia)
Genes are placed on KEGG's reference pathway by orthology. The organism may not use every step.
Only part of this genome's gene assignments is listed here.
Class: Metabolism > Energy metabolism

[CAM (Crassulacean acid metabolism), dark (module M00168, complete in this genome)]
1. Phosphoenolpyruvate + CO2 => Oxaloacetate. Orthophosphate + Oxaloacetate <=> H2O + Phosphoenolpyruvate + CO2 (R00345, EC 4.1.1.31). Catalysed by phosphoenolpyruvate carboxylase: FE251_03540.
2. Oxaloacetate => (S)-Malate. (S)-Malate + NAD+ <=> Oxaloacetate + NADH + H+ (R00342, EC 1.1.1.37). Catalysed by malate dehydrogenase: FE251_12650.

[Reductive pentose phosphate cycle (Calvin cycle) (module M00165, partly present)]
1. CO2 + D-Ribulose 1,5-bisphosphate => 3-Phospho-D-glycerate. Reaction R00024.
2. 3-Phospho-D-glycerate => 3-Phospho-D-glyceroyl phosphate. ATP + 3-Phospho-D-glycerate <=> ADP + 3-Phospho-D-glyceroyl phosphate (R01512, EC 2.7.2.3). Catalysed by phosphoglycerate kinase: FE251_07980.
3. 3-Phospho-D-glyceroyl phosphate => D-Glyceraldehyde 3-phosphate. D-Glyceraldehyde 3-phosphate + Orthophosphate + NAD+ <=> 3-Phospho-D-glyceroyl phosphate + NADH + H+ (R01061, EC 1.2.1.12). Catalysed by glyceraldehyde 3-phosphate dehydrogenase (phosphorylating): gap (FE251_07985).
4. D-Glyceraldehyde 3-phosphate <=> Glycerone phosphate (R01015, EC 5.3.1.1). Catalysed by triosephosphate isomerase (TIM): FE251_07975.
5. D-Glyceraldehyde 3-phosphate + Glycerone phosphate => D-Fructose 1,6-bisphosphate. D-Fructose 1,6-bisphosphate <=> Glycerone phosphate + D-Glyceraldehyde 3-phosphate (R01068, EC 4.1.2.13). Catalysed by fructose-bisphosphate aldolase, class II: fbaA (FE251_14400).
6. D-Fructose 1,6-bisphosphate => D-Fructose 6-phosphate. Reaction R00762.
7. D-Fructose 6-phosphate + D-Glyceraldehyde 3-phosphate <=> D-Erythrose 4-phosphate + D-Xylulose 5-phosphate (R01067, EC 2.2.1.1). Catalysed by transketolase: FE251_07935.
8. D-Erythrose 4-phosphate + Glycerone phosphate => Sedoheptulose 1,7-bisphosphate. Sedoheptulose 1,7-bisphosphate <=> Glycerone phosphate + D-Erythrose 4-phosphate (R01829, EC 4.1.2.13). Catalysed by fructose-bisphosphate aldolase, class II: fbaA.
9. From the product of step 7: D-Erythrose 4-phosphate + D-Fructose 6-phosphate => Sedoheptulose 7-phosphate + D-Glyceraldehyde 3-phosphate. Sedoheptulose 7-phosphate + D-Glyceraldehyde 3-phosphate <=> D-Erythrose 4-phosphate + D-Fructose 6-phosphate (R08575, EC 2.2.1.2). Catalysed by transaldolase: tal (FE251_07940).
10. From the product of step 8: Sedoheptulose 1,7-bisphosphate => Sedoheptulose 7-phosphate. Reaction R01845.
11. Sedoheptulose 7-phosphate + D-Glyceraldehyde 3-phosphate <=> D-Ribose 5-phosphate + D-Xylulose 5-phosphate (R01641, EC 2.2.1.1). Catalysed by transketolase: FE251_07935.
12. D-Ribose 5-phosphate <=> D-Ribulose 5-phosphate (R01056, EC 5.3.1.6). Catalysed by ribose 5-phosphate isomerase B: FE251_04490.
13. From the product of step 11: D-Xylulose 5-phosphate => D-Ribulose 5-phosphate. D-Ribulose 5-phosphate <=> D-Xylulose 5-phosphate (R01529, EC 5.1.3.1). Catalysed by ribulose-phosphate 3-epimerase: rpe (FE251_07245).
14. D-Ribulose 5-phosphate => D-Ribulose 1,5-bisphosphate. Reaction R01523.

[Further reactions]
- Pyruvate => Phosphoenolpyruvate. ATP + Pyruvate + Orthophosphate <=> AMP + Phosphoenolpyruvate + Diphosphate (R00206, EC 2.7.9.1). Catalysed by pyruvate, orthophosphate dikinase: FE251_14010.

[Modules complete in this genome]
- CAM (Crassulacean acid metabolism), dark (M00168)
